EMBL GEMs Acidisphaera rubrifaciens HS AP3: Aromatic Acid Breakdown
Organism: Acidisphaera rubrifaciens HS AP3
3 reactions and 3 genes.
The model file names no subsystems; reactions are grouped by the subsystem or pathway that their identifiers have in BiGG, VMH, KEGG or MetaCyc, so a group may be only a fragment of its pathway.

- H+ [periplasm] + 3 Hydroxyphenylacetic acid [periplasm] → H+ [cytosol] + 3 Hydroxyphenylacetic acid [cytosol]. HPA permease, encoded by WP_048859928.1 or WP_048863294.1.
- H+ + NADH + O2 + 3 Hydroxyphenylacetic acid → H2O + NAD+ + 3-4-Dihydroxyphenylacetate in the cytosol. HPA monooxygenase (EC 1.14.14.9), no gene assigned.
- Phenylacetic acid [extracellular space] ⇌ Phenylacetic acid [periplasm]. Phenylacetic acid transport via outer membrane porin, encoded by WP_084623933.1.

Genes: WP_048859928.1, WP_048863294.1, WP_084623933.1